One subsystem of EMBL GEMs Novosphingobium nitrogenifigens DSM 19370, a genome-scale metabolic model of Novosphingobium nitrogenifigens DSM 19370: 10 reactions and 11 genes.
The model file names no subsystems; reactions are grouped by the subsystem or pathway that their identifiers have in BiGG, VMH, KEGG or MetaCyc, so a group may be only a fragment of its pathway.

reaction | equation | compartment | EC | gene rule | PMID
Oxoglutarate dehydrogenase (dihydrolipoamide S-succinyltransferase) | CoA + S Succinyldihydrolipoamide → Succinyl-CoA + Dihydrolipoamide | cytosol | 2.3.1.61 | WP_008067327.1 | -
Succinyl-CoA synthetase (ADP-forming) | ATP + CoA + Succinate ⇌ ADP + Phosphate + Succinyl-CoA | cytosol | 6.2.1.5 | WP_008069471.1 and WP_008069472.1 | -
Fumarase | Fumarate + H2O ⇌ L-Malate | cytosol | 4.2.1.2 | WP_008071947.1 or WP_018075537.1 | -
Malate dehydrogenase | L-Malate + NAD+ ⇌ H+ + NADH + Oxaloacetate | cytosol | 1.1.1.37 | WP_008067048.1 or WP_008067325.1 | -
Citrate synthase | Acetyl-CoA + H2O + Oxaloacetate → Citrate + CoA + H+ | cytosol | 2.3.3.3 | WP_008066285.1 | -
Aconitase | Citrate ⇌ Isocitrate | cytosol | 4.2.1.3 | WP_008069127.1 | -
Aconitase (half-reaction B, Isocitrate hydro-lyase) | Cis-Aconitate + H2O ⇌ Isocitrate | cytosol | 4.2.1.3 | WP_008069127.1 | -
Isocitrate dehydrogenase (NADP) | Isocitrate + NADP+ ⇌ 2-Oxoglutarate + CO2 + NADPH | cytosol | 1.1.1.42 | WP_008065401.1 | -
Aconitase (half-reaction A, Citrate hydro-lyase) | Citrate ⇌ Cis-Aconitate + H2O | cytosol | 4.2.1.3 | WP_008069127.1 | -
Citrate lyase | Citrate → Acetate + Oxaloacetate | cytosol | 4.1.3.6 | WP_008069286.1 | -

Genes: WP_008069127.1, WP_008067327.1, WP_008069286.1, WP_008066285.1, WP_008071947.1, WP_018075537.1, WP_008065401.1, WP_008067048.1, WP_008067325.1, WP_008069471.1, WP_008069472.1

Subsystem: Citric Acid Cycle